Prkaa2
Organism: Mus musculus (translated from human by orthology)
Identifier: Q8BRK8
Protein name: 5'-AMP-activated protein kinase catalytic subunit alpha-2

Regulation collected from pathway and interaction resources:
- Camkk2 (Calcium/calmodulin-dependent protein kinase kinase 2) activates Prkaa2 [ACSN, HINT, KEGG, PhosphoSite, REACH, SIGNOR, Wang, dbPTM, iPTMnet; PMID 15509864, 15980064, 16054095, 16054096, 17244528, 18692468, 19197243, 20562859, 33961781, 12413941, 15465812, 16051629, 20538596, 21228273, 22304913, 22561688, 23612973, 23716691, 23863464, 24959379, 25065674, 25937278, 33502468, 33675805, 34044797, 34064003, 34216621, 34253170, 34290400, 34421352, 34673141, 34787456, 19958286, 31983283]
- Prkag1 (5'-AMP-activated protein kinase subunit gamma-1) activates Prkaa2 [HINT, HPRD, HuRI, IntAct, Lit-BM-17, SIGNOR, Wang; PMID 10698692, 20562859, 24352254, 26952388, 29657085, 32707033, 33961781, 35552369, 9224708, 25416956, 31515488, 32296183, 17012231, 26186194, 16054041]
- Stk11 (Serine/threonine-protein kinase STK11) activates Prkaa2 [ACSN, HINT, HPRD, KEGG, Kinexus, REACH, Reactome, SIGNOR, Wang, dbPTM, iPTMnet; PMID 15509864, 19197243, 20160076, 8910387, 14985505, 19274086, 10642499, 12413941, 12764152, 14614828, 14976552, 31983283, 15980064]
- Map3k7 (Mitogen-activated protein kinase kinase kinase 7) activates Prkaa2 [ACSN, HPRD, KEGG, PhosphoSite, iPTMnet, phosphoELM; PMID 15509864, 15980064, 16054095, 16054096, 17244528, 18692468, 19197243]
- Eef2k (Eukaryotic elongation factor 2 kinase) acts on Prkaa2 [HINT, HPRD, PhosphoPoint; PMID 11171059, 11500364, 14709557, 15024086]
- Prkaa1 (5'-AMP-activated protein kinase catalytic subunit alpha-1) acts on Prkaa2 [HINT, PhosphoSite, Wang; PMID 20562859, 20801214, 10642499]
- Prkaa2 (5'-AMP-activated protein kinase catalytic subunit alpha-2) acts on Prkaa2 [HINT, PhosphoSite; PMID 20562859, 24352254, 10642499]
- Ulk1 inhibits Prkaa2 [HINT, SIGNOR; PMID 20562859, 21072212, 21460634]
- Akt1 (RAC-alpha serine/threonine-protein kinase) acts on Prkaa2 [Kinexus, iPTMnet; PMID 12764152]
- Atm (Serine-protein kinase ATM) activates Prkaa2 [SIGNOR; PMID 23871434]
- Fyn (Tyrosine-protein kinase Fyn) inhibits Prkaa2 [PhosphoSite, REACH, SIGNOR; PMID 27626315]
- Lep (Leptin) activates Prkaa2 [HPRD, Wang; PMID 11797013]
- Ppp2ca (Serine/threonine-protein phosphatase 2A catalytic subunit alpha isoform) acts on Prkaa2 [Kinexus; PMID 12413941]
- Prkaca (cAMP-dependent protein kinase catalytic subunit alpha) inhibits Prkaa2 [KEGG, SIGNOR, iPTMnet; PMID 19942859]
- Src (Proto-oncogene tyrosine-protein kinase Src) inhibits Prkaa2 [SIGNOR; PMID 34673141]
- Ulk2 (Serine/threonine-protein kinase ULK2) inhibits Prkaa2 [SIGNOR; PMID 21460634]
- Signalling regulators without a cited paper, each activates Prkaa2: Camkk1, Lepr [Wang]; Nr2c2 [KEGG]
- Signalling regulators without a cited paper, each acts on Prkaa2: Plk1 [PhosphoSite]
- Ar (Androgen receptor) regulates transcription of Prkaa2 [HTRIdb; PMID 20610535]
- E2f4 (Transcription factor E2F4) regulates transcription of Prkaa2 [HTRIdb; PMID 17531812]
- Phosphorylation at Thr172 by Stk11 [KEA, PhosphoSite, REACH, Reactome, SIGNOR, dbPTM; PMID 12413941, 14614828, 14976552, 15980064, 19958286, 31983283]; Camkk2 [KEA, PhosphoSite, REACH, Reactome, SIGNOR, dbPTM; PMID 12413941, 14614828, 14976552, 15980064, 19958286, 31983283]; Atm [PhosphoSite, SIGNOR; PMID 23871434]; Prkaa2 [KEA, PhosphoSite; PMID 10642499]; Ppp2ca [KEA; PMID 12413941]; Prkaa1 [KEA; PMID 10642499]; Ripk3 [PhosphoSite]; Map3k7 [HPRD, PhosphoSite, phosphoELM]; Plk1 [PhosphoSite]
- Phosphorylation at Ser173 by Prkaca [SIGNOR; PMID 19942859]
- Phosphorylation at Tyr179 by Src [SIGNOR; PMID 34673141]
- Phosphorylation at Thr258 by Stk11 [KEA; PMID 12764152]
- Phosphorylation at Tyr436 by Fyn [PhosphoSite, REACH, SIGNOR; PMID 27626315]
- Phosphorylation at Ser491 by Stk11 [KEA, PhosphoSite; PMID 12764152]; Akt1 [KEA, PhosphoSite; PMID 12764152]; Prkd1 [PhosphoSite]
- Binding partners, no direction known: Amot [HINT, HuRI; PMID 20562859]; Mtus2 [HuRI, IntAct; PMID 30886144, 32296183]; Prkab2 [HINT, HuRI, IntAct, Lit-BM-17, Wang; PMID 19616115, 20562859, 29657085, 32707033, 33961781, 24722188, 25416956, 32296183, 17012231]; Prkag2 [HINT, Wang; PMID 20562859, 32707033, 33961781]; Rel [HuRI, IntAct; PMID 30886144, 32296183]; Tle5 [HuRI, InnateDB; PMID 25416956]